# Pyruvate metabolism - Phocoena phocoena (harbor porpoise)
KEGG pathway pphc00620
Organism: Phocoena phocoena (harbor porpoise) (Eukaryotes > Animals > Mammals > Artiodactyla)
Genes are placed on KEGG's reference pathway by orthology. The organism may not use every step.
Only part of this genome's gene assignments is listed here.
Class: Metabolism > Carbohydrate metabolism

## Pyruvate oxidation, pyruvate => acetyl-CoA (module M00307, complete in this genome)
(1) Pyruvate + Thiamin diphosphate => 2-(alpha-Hydroxyethyl)thiamine diphosphate. Pyruvate + Thiamin diphosphate <=> 2-(alpha-Hydroxyethyl)thiamine diphosphate + CO2 (R00014, EC 1.2.4.1). Catalysed by pyruvate dehydrogenase E1 component subunit alpha: PDHA2 (136123692), PDHA1 (136142379); pyruvate dehydrogenase E1 component subunit beta: PDHB (136128895).
(2) 2-(alpha-Hydroxyethyl)thiamine diphosphate + Enzyme N6-(lipoyl)lysine <=> [Dihydrolipoyllysine-residue acetyltransferase] S-acetyldihydrolipoyllysine + Thiamin diphosphate (R03270, EC 1.2.4.1). Catalysed by pyruvate dehydrogenase E1 component subunit alpha: PDHA2, PDHA1; pyruvate dehydrogenase E1 component subunit beta: PDHB.
(3) [Dihydrolipoyllysine-residue acetyltransferase] S-acetyldihydrolipoyllysine <=> Acetyl-CoA + Enzyme N6-(dihydrolipoyl)lysine. Acetyl-CoA + Enzyme N6-(dihydrolipoyl)lysine <=> CoA + [Dihydrolipoyllysine-residue acetyltransferase] S-acetyldihydrolipoyllysine (R02569, EC 2.3.1.12). Catalysed by pyruvate dehydrogenase E2 component (dihydrolipoyllysine-residue acetyltransferase): DLAT (136126288).
Alternative to steps 1-3: Pyruvate => Acetyl-CoA. Pyruvate + CoA + NAD+ <=> Acetyl-CoA + CO2 + NADH + H+ (R00209, EC 1.2.1.104). Catalysed by pyruvate dehydrogenase E1 component subunit alpha: PDHA2, PDHA1; pyruvate dehydrogenase E1 component subunit beta: PDHB; dihydrolipoyl dehydrogenase: DLD (136128044); pyruvate dehydrogenase E2 component (dihydrolipoyllysine-residue acetyltransferase): DLAT.
(4) Enzyme N6-(dihydrolipoyl)lysine <=> Enzyme N6-(lipoyl)lysine. Enzyme N6-(dihydrolipoyl)lysine + NAD+ <=> Enzyme N6-(lipoyl)lysine + NADH + H+ (R07618, EC 1.8.1.4). Catalysed by dihydrolipoyl dehydrogenase: DLD.

## Further reactions
(S)-Malate <=> Pyruvate + CO2. (S)-Malate + NADP+ <=> Pyruvate + CO2 + NADPH + H+ (R00216, EC 1.1.1.40). Catalysed by malate dehydrogenase (oxaloacetate-decarboxylating)(NADP+): ME3 (136126270), ME1 (136132179).
Oxaloacetate <=> (S)-Malate. (S)-Malate + NAD+ <=> Oxaloacetate + NADH + H+ (R00342, EC 1.1.1.37). Catalysed by malate dehydrogenase: MDH1 (136133460); malate dehydrogenase: MDH2 (136134417).
Phosphoenolpyruvate => Pyruvate. ATP + Pyruvate <=> ADP + Phosphoenolpyruvate (R00200, EC 2.7.1.40). Catalysed by pyruvate kinase: PKM (136118165); pyruvate kinase isozymes R/L: PKLR (136138904).
Acetyl phosphate => Acetate. Acetyl phosphate + H2O <=> Acetate + Orthophosphate (R00317, EC 3.6.1.7). Catalysed by acylphosphatase: ACYP1 (136118828), ACYP2 (136133931).
Acetyl-CoA => Acetate. Acetyl-CoA + H2O <=> CoA + Acetate (R00227, EC 3.1.2.1). Catalysed by acetyl-CoA hydrolase: ACOT12 (136121148).
Acetate <=> Acetyl adenylate. ATP + Acetate <=> Diphosphate + Acetyl adenylate (R00316, EC 6.2.1.1). Catalysed by acetyl-CoA synthetase: ACSS1 (136134350), ACSS2 (136135685).
Acetyl adenylate <=> Acetyl-CoA. Acetyl adenylate + CoA <=> AMP + Acetyl-CoA (R00236, EC 6.2.1.1). Catalysed by acetyl-CoA synthetase: ACSS1, ACSS2.
Acetyl-CoA => Acetoacetyl-CoA. 2 Acetyl-CoA <=> CoA + Acetoacetyl-CoA (R00238, EC 2.3.1.9). Catalysed by acetyl-CoA C-acetyltransferase: ACAT1 (136126715), ACAT2 (136131761).
(S)-Malate <=> Pyruvate. (S)-Malate + NAD+ <=> Pyruvate + CO2 + NADH + H+ (R00214, EC 1.1.1.38). Catalysed by malate dehydrogenase (oxaloacetate-decarboxylating): ME2 (136132477).
Pyruvate => Oxaloacetate. ATP + Pyruvate + HCO3- <=> ADP + Orthophosphate + Oxaloacetate (R00344, EC 6.4.1.1). Catalysed by pyruvate carboxylase: PC (136127572).
Acetyl-CoA => Malonyl-CoA. ATP + Acetyl-CoA + HCO3- <=> ADP + Orthophosphate + Malonyl-CoA (R00742, EC 6.4.1.2). Catalysed by acetyl-CoA carboxylase / biotin carboxylase 2: ACACB (136132437); acetyl-CoA carboxylase / biotin carboxylase 1: ACACA (136138551).
(R)-Lactate => Pyruvate. (R)-Lactate + 2 Ferricytochrome c <=> Pyruvate + 2 Ferrocytochrome c + 2 H+ (R00197, EC 1.1.2.4). Catalysed by D-lactate dehydrogenase (cytochrome): LDHD (136140785).
Phosphoenolpyruvate => Pyruvate. Nucleoside triphosphate + Pyruvate <=> NDP + Phosphoenolpyruvate (R02320, EC 2.7.1.40). Catalysed by pyruvate kinase: PKM; pyruvate kinase isozymes R/L: PKLR.
Oxaloacetate <=> Phosphoenolpyruvate. GTP + Oxaloacetate <=> GDP + Phosphoenolpyruvate + CO2 (R00431, EC 4.1.1.32). Catalysed by phosphoenolpyruvate carboxykinase (GTP): PCK2 (136118016), PCK1 (136134346).
Oxaloacetate <=> Phosphoenolpyruvate. ITP + Oxaloacetate <=> IDP + Phosphoenolpyruvate + CO2 (R00726, EC 4.1.1.32). Catalysed by phosphoenolpyruvate carboxykinase (GTP): PCK2, PCK1.
(S)-Malate <=> Fumarate. (S)-Malate <=> Fumarate + H2O (R01082, EC 4.2.1.2). Catalysed by fumarate hydratase, class II: FH (136122840).
Ethanol <=> Acetaldehyde. Ethanol + NADP+ <=> Acetaldehyde + NADPH + H+ (R00746, EC 1.1.1.2). Catalysed by alcohol dehydrogenase (NADP+): AKR1A1 (136122674).
Acetaldehyde <=> Acetate. Acetaldehyde + NAD+ + H2O <=> Acetate + NADH + H+ (R00710, EC 1.2.1.3). Catalysed by aldehyde dehydrogenase (NAD+): ALDH1B1 (136124283), ALDH2 (136132934), ALDH3A2 (136139248); aldehyde dehydrogenase family 9 member A1: ALDH9A1 (136126269); aldehyde dehydrogenase family 7 member A1: ALDH7A1 (136119971).
Ethanol <=> Acetaldehyde. Ethanol + NAD+ <=> Acetaldehyde + NADH + H+ (R00754, EC 1.1.1.1). Catalysed by S-(hydroxymethyl)glutathione dehydrogenase / alcohol dehydrogenase: ADH5 (136123566), 136128022; alcohol dehydrogenase 4: ADH4 (136123785).
(R)-S-Lactoylglutathione => (R)-Lactate. (R)-S-Lactoylglutathione + H2O <=> Glutathione + (R)-Lactate (R01736, EC 3.1.2.6). Catalysed by hydroxyacylglutathione hydrolase: HAGH (136134527).
(R)-Lactaldehyde <=> Methylglyoxal. (R)-Lactaldehyde + NAD+ <=> Methylglyoxal + NADH + H+ (R02527, EC 1.1.1.79). Catalysed by glyoxylate/hydroxypyruvate reductase: GRHPR (136124624).
(R)-S-Lactoylglutathione <=> Methylglyoxal. (R)-S-Lactoylglutathione <=> Glutathione + Methylglyoxal (R02530, EC 4.4.1.5). Catalysed by lactoylglutathione lyase: GLO1 (136129418).

## Modules complete in this genome
Pyruvate oxidation, pyruvate => acetyl-CoA (M00307)
